Murein Biosynthesis in Lactobacillus collinoides DSM 20515 JCM 1123
Subsystem of EMBL GEMs Lactobacillus collinoides DSM 20515 JCM 1123, a genome-scale metabolic model of Lactobacillus collinoides DSM 20515 JCM 1123. It holds 3 reactions and 4 genes.
The model file names no subsystems; reactions are grouped by the subsystem or pathway that their identifiers have in BiGG, VMH, KEGG or MetaCyc, so a group may be only a fragment of its pathway.

1. Murein polymerizing transglycosylase (MPTG)
   2 Undecaprenyl-diphospho-N-acetylmuramoyl-(N-acetylglucosamine)-L-ala-D-glu-meso-2,6-diaminopimeloyl-D-ala-D-ala [cytosol] → 2 H+ [cytosol] + 2 Undecaprenyl diphosphate [cytosol] + Two linked disacharide pentapeptide murein units (uncrosslinked, middle of chain) [periplasm]
   Genes: WP_056996572.1 or WP_056996713.1

2. Murein D,D-carboxypeptidase (murein5p5p) (periplasm) (MDDCP3pp), EC 3.4.16.4
   H2O + Two linked disacharide pentapeptide murein units (uncrosslinked, middle of chain) → D-Alanine + Two linked disacharide pentapeptide and tetrapeptide murein units (uncrosslinked, middle of chain)  (periplasm)
   Genes: WP_056996954.1 or WP_082620196.1

3. Murein D,D-carboxypeptidase (murein5p4p) (periplasm) (MDDCP4pp), EC 3.4.16.4
   H2O + Two linked disacharide pentapeptide and tetrapeptide murein units (uncrosslinked, middle of chain) → D-Alanine + Two linked disacharide tetrapeptide murein units (uncrosslinked, middle of chain)  (periplasm)
   Genes: WP_056996954.1 or WP_082620196.1